Lipoprotein biosynthesis (N-acyl transfer) in Chryseobacterium piscium

Class: Protein modification. Proteins placed by automatic annotation (unreviewed entries).

Member: apolipoprotein N-acyltransferase (EC 2.3.1.269). Genes: lnt (DRF62_07230, A0A3D9BNX3)
  N-terminal S-1,2-diacyl-sn-glyceryl-L-cysteinyl-[lipoprotein] + a glycerophospholipid = N-acyl-S-1,2-diacyl-sn-glyceryl-L-cysteinyl-[lipoprotein] + a 2-acyl-sn-glycero-3-phospholipid + H(+) [RHEA:48228]
